A KEGG organism pathway
Organism: Streptomyces thermocarboxydus K155
Projected from a reference pathway through KEGG orthologs, so not all of it need apply to this organism.
Only part of this genome's gene assignments is listed here.

## Reactions
* Uracil => UMP. UMP + Diphosphate <=> Uracil + 5-Phospho-alpha-D-ribose 1-diphosphate (R00966, EC 2.4.2.9). Catalysed by pyrimidine operon attenuation protein / uracil phosphoribosyltransferase: pyrR (AY578_05190).
* dTTP => dTMP. dTTP + H2O <=> dTMP + Diphosphate (R11323, EC 3.6.1.-). Catalysed by nucleoside triphosphate pyrophosphatase: maf (AY578_20745).
* UTP => UMP. UTP + H2O <=> UMP + Diphosphate (R00662, EC 3.6.1.-). Catalysed by nucleoside triphosphate pyrophosphatase: maf.
* CTP => CMP. CTP + H2O <=> CMP + Diphosphate (R00515, EC 3.6.1.-). Catalysed by nucleoside triphosphate pyrophosphatase: maf.

Name of this pathway: Pyrimidine metabolism - Streptomyces thermocarboxydus K155
KEGG pathway sthc00240
Class: Metabolism > Nucleotide metabolism
